Glycine, serine and threonine metabolism - Desulfolutivibrio sulfodismutans
KEGG pathway dsd00260
Organism: Desulfolutivibrio sulfodismutans (Prokaryotes > Bacteria > Thermodesulfobacteriota > Desulfolutivibrio)
Genes are placed on KEGG's reference pathway by orthology. The organism may not use every step.
Class: Metabolism > Amino acid metabolism

[Glycine cleavage system (module M00621, complete in this genome)]
Step 1: Glycine + Lipoylprotein <=> [Protein]-S8-aminomethyldihydrolipoyllysine + CO2 (R03425, EC 1.4.4.2). Catalysed by glycine cleavage system P protein (glycine dehydrogenase) subunit 1: GD606_05670; glycine cleavage system P protein (glycine dehydrogenase) subunit 2: GD606_05675.
Step 2: [Protein]-S8-aminomethyldihydrolipoyllysine + Tetrahydrofolate <=> Dihydrolipoylprotein + 5,10-Methylenetetrahydrofolate + Ammonia (R04125, EC 2.1.2.10). Catalysed by glycine cleavage system T protein (aminomethyltransferase): gcvT (GD606_03760).
Step 3: Dihydrolipoylprotein => Lipoylprotein. Dihydrolipoylprotein + NAD+ <=> Lipoylprotein + NADH + H+ (R03815, EC 1.8.1.4). Catalysed by dihydrolipoyl dehydrogenase: GD606_05680.
Step 4: From the substrate of step 2: Glycine + Tetrahydrofolate => Ammonia + 5,10-Methylenetetrahydrofolate. Glycine + Tetrahydrofolate + NAD+ <=> 5,10-Methylenetetrahydrofolate + Ammonia + CO2 + NADH + H+ (R01221, EC 1.4.1.27). Catalysed by glycine cleavage system P protein (glycine dehydrogenase) subunit 1: GD606_05670; glycine cleavage system P protein (glycine dehydrogenase) subunit 2: GD606_05675; dihydrolipoyl dehydrogenase: GD606_05680; glycine cleavage system T protein (aminomethyltransferase): gcvT; glycine cleavage system H protein: gcvH (GD606_05665).

[Threonine biosynthesis, aspartate => homoserine => threonine (module M00018, partly present)]
Step 1: L-Aspartate => 4-Phospho-L-aspartate. ATP + L-Aspartate <=> ADP + 4-Phospho-L-aspartate (R00480, EC 2.7.2.4). Catalysed by aspartate kinase: GD606_07460.
Step 2: 4-Phospho-L-aspartate => L-Aspartate 4-semialdehyde. L-Aspartate 4-semialdehyde + Orthophosphate + NADP+ <=> 4-Phospho-L-aspartate + NADPH + H+ (R02291, EC 1.2.1.11). Catalysed by aspartate-semialdehyde dehydrogenase: GD606_00605.
Step 3: L-Aspartate 4-semialdehyde <=> L-Homoserine. L-Homoserine + NAD+ <=> L-Aspartate 4-semialdehyde + NADH + H+ (R01773, EC 1.1.1.3). Catalysed by homoserine dehydrogenase: GD606_04425. Alternatively: L-Homoserine + NADP+ <=> L-Aspartate 4-semialdehyde + NADPH + H+ (R01775, EC 1.1.1.3). Catalysed by homoserine dehydrogenase: GD606_04425.
Step 4: L-Homoserine => O-Phospho-L-homoserine. Reaction R01771. No gene is listed for this step.
Step 5: O-Phospho-L-homoserine => L-Threonine. O-Phospho-L-homoserine + H2O <=> L-Threonine + Orthophosphate (R01466, EC 4.2.3.1). Catalysed by threonine synthase: thrC (GD606_03180).

[Serine biosynthesis, glycerate-3P => serine (module M00020, partly present)]
Step 1: 3-Phospho-D-glycerate <=> 3-Phosphonooxypyruvate. 3-Phospho-D-glycerate + NAD+ <=> 3-Phosphonooxypyruvate + NADH + H+ (R01513, EC 1.1.1.95). Catalysed by D-3-phosphoglycerate dehydrogenase / 2-oxoglutarate reductase: GD606_16280.
Step 2: 3-Phosphonooxypyruvate <=> O-Phospho-L-serine. Reaction R04173. No gene is listed for this step.
Step 3: O-Phospho-L-serine => L-Serine. O-Phospho-L-serine + H2O <=> L-Serine + Orthophosphate (R00582, EC 3.1.3.3). Catalysed by phosphoserine phosphatase: serB (GD606_17760).

[Further reactions]
  Glycine <=> L-Serine. 5,10-Methylenetetrahydrofolate + Glycine + H2O <=> Tetrahydrofolate + L-Serine (R00945, EC 2.1.2.1). Catalysed by glycine hydroxymethyltransferase: GD606_05700, GD606_16485.
  L-Serine => Pyruvate. L-Serine <=> Pyruvate + Ammonia (R00220, EC 4.3.1.17). Catalysed by L-serine dehydratase: GD606_16795.
  D-Serine <=> Pyruvate. D-Serine <=> Pyruvate + Ammonia (R00221, EC 4.3.1.18). Catalysed by D-serine dehydratase: GD606_06130.
  L-Serine => Phosphatidylserine. CDP-diacylglycerol + L-Serine <=> CMP + Phosphatidylserine (R01800, EC 2.7.8.8). Catalysed by CDP-diacylglycerol---serine O-phosphatidyltransferase: pssA (GD606_00035).
  L-Serine => L-Tryptophan. L-Serine + Indoleglycerol phosphate <=> L-Tryptophan + D-Glyceraldehyde 3-phosphate + H2O (R02722, EC 4.2.1.20). Catalysed by tryptophan synthase alpha chain: GD606_15860; tryptophan synthase beta chain: trpB (GD606_15865); tryptophan synthase beta chain: GD606_01780.
  2-Phospho-D-glycerate <=> 3-Phospho-D-glycerate (R01518, EC 5.4.2.11, 5.4.2.12). Catalysed by 2,3-bisphosphoglycerate-dependent phosphoglycerate mutase: gpmA (GD606_00510); 2,3-bisphosphoglycerate-independent phosphoglycerate mutase: GD606_01410; 2,3-bisphosphoglycerate-independent phosphoglycerate mutase: GD606_04420, apgM (GD606_05790).

[Modules complete in this genome]
  Glycine cleavage system (M00621)
